MapMan bin: Photosynthesis > calvin cycle > ribulose-1,5-bisphosphat carboxylase/oxygenase (RuBisCo) activity > RuBisCo regulation > rbcL-mRNA stability factor (MRL1)
Species: Malus domestica
Database: MapMan bin assignment (PLAZA 5.0)
Identifier: 1.2.1.3.5
Parent bin: Photosynthesis > calvin cycle > ribulose-1,5-bisphosphat carboxylase/oxygenase (RuBisCo) activity > RuBisCo regulation

Genes assigned to this bin (1):
- MD05G1113900
